Pathway: Nicotinate and nicotinamide metabolism - Entomospira nematocerorum
KEGG pathway enem00760
Organism: Entomospira nematocerorum (Prokaryotes > Bacteria > Spirochaetota > Entomospira)
Genes are placed on KEGG's reference pathway by orthology. The organism may not use every step.
Only part of this genome's gene assignments is listed here.
Class: Metabolism > Metabolism of cofactors and vitamins

Reactions
  Nicotinate D-ribonucleotide <=> Deamino-NAD+. ATP + Nicotinate D-ribonucleotide <=> Diphosphate + Deamino-NAD+ (R03005, EC 2.7.7.18). Catalysed by nicotinate-nucleotide adenylyltransferase: nadD (PVA44_06105).
  Deamino-NAD+ => NAD+. ATP + Deamino-NAD+ + L-Glutamine + H2O <=> AMP + Diphosphate + NAD+ + L-Glutamate (R00257, EC 6.3.5.1). Catalysed by NAD+ synthase (glutamine-hydrolysing): nadE (PVA44_01900).
  Nicotinate D-ribonucleotide => Nicotinate D-ribonucleoside. Nicotinate D-ribonucleotide + H2O <=> Nicotinate D-ribonucleoside + Orthophosphate (R03346, EC 3.1.3.5). Catalysed by 5'-nucleotidase / UDP-sugar diphosphatase: PVA44_01590.
  Nicotinate D-ribonucleoside <=> Nicotinate. Nicotinate D-ribonucleoside + Orthophosphate <=> Nicotinate + alpha-D-Ribose 1-phosphate + H+ (R02295, EC 2.4.2.1). Catalysed by purine-nucleoside phosphorylase: deoD (PVA44_00905).
  Deamino-NAD+ => Nicotinate D-ribonucleotide. Deamino-NAD+ + H2O <=> AMP + Nicotinate D-ribonucleotide (R03004, EC 3.6.1.9). Catalysed by nucleoside triphosphate diphosphatase: mazG (PVA44_00185).
  NAD+ => Nicotinamide D-ribonucleotide. NAD+ + H2O <=> AMP + Nicotinamide D-ribonucleotide (R00103, EC 3.6.1.9). Catalysed by nucleoside triphosphate diphosphatase: mazG.
  Nicotinamide D-ribonucleotide <=> NAD+. ATP + Nicotinamide D-ribonucleotide <=> Diphosphate + NAD+ (R00137, EC 2.7.7.18). Catalysed by nicotinate-nucleotide adenylyltransferase: nadD.
  Nicotinamide D-ribonucleotide => Nicotinamide-beta-riboside. Nicotinamide D-ribonucleotide + H2O <=> Nicotinamide-beta-riboside + Orthophosphate (R02323, EC 3.1.3.5). Catalysed by 5'-nucleotidase / UDP-sugar diphosphatase: PVA44_01590.
  Nicotinamide-beta-riboside <=> Nicotinamide. Nicotinamide-beta-riboside + Orthophosphate <=> Nicotinamide + alpha-D-Ribose 1-phosphate (R02294, EC 2.4.2.1). Catalysed by purine-nucleoside phosphorylase: deoD.
